Organism: Luteimonas aestuarii. Proteins placed by automatic annotation (unreviewed entries).

Sub-pathway: lipid IV(A) from (3R)-3-hydroxytetradecanoyl-[acyl-carrier-protein] and UDP-N-acetyl-alpha-D-glucosamine
Step 1 of 6: acyl-[acyl-carrier-protein]--UDP-N-acetylglucosamine O-acyltransferase (EC 2.3.1.129). Genes: lpxA (E2F46_05700, A0A4R5TY36)
  a (3R)-hydroxyacyl-[ACP] + UDP-N-acetyl-alpha-D-glucosamine = a UDP-3-O-[(3R)-3-hydroxyacyl]-N-acetyl-alpha-D-glucosamine + holo-[ACP] [RHEA:67812]
Step 2 of 6: UDP-3-O-acyl-N-acetylglucosamine deacetylase (EC 3.5.1.108). Genes: lpxC (E2F46_15775, A0A4R5TIW2)
  a UDP-3-O-[(3R)-3-hydroxyacyl]-N-acetyl-alpha-D-glucosamine + H2O = a UDP-3-O-[(3R)-3-hydroxyacyl]-alpha-D-glucosamine + acetate [RHEA:67816]
Step 4 of 6: UDP-2,3-diacylglucosamine diphosphatase (EC 3.6.1.54). Genes: lpxH (E2F46_07935, A0A4R5TVF1)
  UDP-2-N,3-O-bis[(3R)-3-hydroxytetradecanoyl]-alpha-D-glucosamine + H2O = 2-N,3-O-bis[(3R)-3-hydroxytetradecanoyl]-alpha-D-glucosaminyl 1-phosphate + UMP + 2 H(+) [RHEA:25213]
Step 6 of 6: tetraacyldisaccharide 4'-kinase (EC 2.7.1.130). Genes: lpxK (E2F46_16500, A0A4R5TQI0)
  a lipid A disaccharide + ATP = a lipid IVA + ADP + H(+) [RHEA:67840]

Pathway: lipid IV(A) biosynthesis (glycolipid biosynthesis) in Luteimonas aestuarii.
